Organism: Solanum lycopersicum
Source: MapMan bin assignment (PLAZA 5.0)

Genes assigned to this bin (2):
- LOC101243821 (proline-rich receptor-like protein kinase PERK3)
- Solyc02g094570.3

MapMan bin: Protein modification > phosphorylation > TKL protein kinase superfamily > RLCK-IX receptor-like protein kinase families > receptor-like protein kinase (RLCK-IXa)
Identifier: 18.4.1.39.1
Parent bin: Protein modification > phosphorylation > TKL protein kinase superfamily > RLCK-IX receptor-like protein kinase families
